EMBL GEMs Winogradskyella psychrotolerans RS 3: Murein Recycling
Organism: Winogradskyella psychrotolerans RS 3
26 reactions and 14 genes.
The model file names no subsystems; reactions are grouped by the subsystem or pathway that their identifiers have in BiGG, VMH, KEGG or MetaCyc, so a group may be only a fragment of its pathway.

reaction | equation | compartment | EC | gene rule | PMID
D-alanine-D-alanine dipeptidase | D-Alanyl-D-alanine + H2O => 2 D-Alanine | cytosol | 3.4.13.22 | WP_020896690.1 | -
L-alanyl-gamma-L-glutamate peptidase | L-alanine-L-glutamate + H2O => L-Alanine + L-Glutamate | cytosol | 3.4.13.18 | WP_020896892.1 | -
Murein D,D-endopeptidase (murein4px4px4p) (periplasm) | H2O + Three disacharide linked murein units (tetrapeptide crosslinked tetrapeptide (A2pm->D-ala) & tetrapeptide corsslinked tetrapeptide (A2pm->D-ala)) (middle of chain) => Three disacharide linked murein units (tetrapeptide crosslinked tetrapeptide (A2pm->D-ala), one uncrosslinked tetrapaptide) (middle of chain) | periplasm | - | - | -
Murein lytic transglycosylase (murein4px4p4p) (periplasm) | Three disacharide linked murein units (tetrapeptide crosslinked tetrapeptide (A2pm->D-ala), one uncrosslinked tetrapaptide) (middle of chain) => N-Acetyl-D-glucosamine(anhydrous)N-Acetylmuramyl-tetrapeptide + Two disacharide linked murein units, tetrapeptide corsslinked tetrapeptide (A2pm->D-ala) (middle of chain) | periplasm | - | WP_020896398.1 | -
GlcNAc-anhMurNAc tetrapeptide transport in via proton symport (periplasm) | N-Acetyl-D-glucosamine(anhydrous)N-Acetylmuramyl-tetrapeptide [periplasm] + H+ [periplasm] => N-Acetyl-D-glucosamine(anhydrous)N-Acetylmuramyl-tetrapeptide [cytosol] + H+ [cytosol] | several | - | - | -
N-Acetyl-D-glucosamine(anhydrous)N-Acetylmuramyl-tetrapeptide amidase | N-Acetyl-D-glucosamine(anhydrous)N-Acetylmuramyl-tetrapeptide + H2O => L-alanine-D-glutamate-meso-2,6-diaminoheptanedioate-D-alanine + N-Acetyl-D-glucosamine(anhydrous)N-Acetylmuramic acid | cytosol | - | WP_020897821.1 | -
Tetrapeptide L,D-carboxypeptidase | L-alanine-D-glutamate-meso-2,6-diaminoheptanedioate-D-alanine + H2O => L-alanine-D-glutamate-meso-2,6-diaminoheptanedioate + D-Alanine | cytosol | - | WP_081669581.1 | -
UDP-N-acetylmuramate:L-alanyl-gamma-D-glutamyl-meso-diaminopimelate ligase | L-alanine-D-glutamate-meso-2,6-diaminoheptanedioate + ATP + UDP-N-acetylmuramate => ADP + H+ + Phosphate + UDP-N-acetylmuramoyl-L-alanyl-D-gamma-glutamyl-meso-2,6-diaminopimelate | cytosol | - | WP_020897694.1 | -
UDP-N-acetylmuramate:L-alanyl-gamma-D-glutamyl-meso-diaminopimelate-D-alanine ligase | L-alanine-D-glutamate-meso-2,6-diaminoheptanedioate-D-alanine + ATP + UDP-N-acetylmuramate => ADP + H+ + Phosphate + UDP-N-acetylmuramoyl-L-alanyl-D-gamma-glutamyl-meso-2,6-diaminopimelate-D-alanine | cytosol | - | WP_020897694.1 | -
UDP-N-acetylmuramoyl-L-alanyl-D-gamma-glutamyl-meso-2,6-diaminopimelate-D-alanine L,D-carboxypeptidase | H2O + UDP-N-acetylmuramoyl-L-alanyl-D-gamma-glutamyl-meso-2,6-diaminopimelate-D-alanine => D-Alanine + UDP-N-acetylmuramoyl-L-alanyl-D-gamma-glutamyl-meso-2,6-diaminopimelate | cytosol | - | WP_081669581.1 | -
N-Acetyl-D-glucosamine(anhydrous)N-Acetylmuramyl beta -1,4-N-acetylglucosaminidase | N-Acetyl-D-glucosamine(anhydrous)N-Acetylmuramic acid + H2O => N-Acetyl-D-glucosamine + 1,6-anhydrous-N-Acetylmuramate | cytosol | - | - | -
N-acetylglucosamine kinase | N-Acetyl-D-glucosamine + ATP => N-Acetyl-D-glucosamine 6-phosphate + ADP + H+ | cytosol | 2.7.1.59 | - | -
1,6-anhydrous-N-Acetylmuramate kinase | 1,6-anhydrous-N-Acetylmuramate + ATP + H2O => N-acetylmuramate 6-phosphate + ADP + H+ | cytosol | - | WP_020895287.1 | -
N-Acetyl-D-glucosamine(anhydrous)N-Acetylmuramyl-tetrapeptide L,D-carboxypeptidase | N-Acetyl-D-glucosamine(anhydrous)N-Acetylmuramyl-tetrapeptide + H2O => D-Alanine + N-Acetyl-D-glucosamine(anhydrous)N-Acetylmuramyl-tripeptide | cytosol | - | WP_081669581.1 | -
N-Acetyl-D-glucosamine(anhydrous)N-Acetylmuramyl-tripeptide amidase | N-Acetyl-D-glucosamine(anhydrous)N-Acetylmuramyl-tripeptide + H2O => L-alanine-D-glutamate-meso-2,6-diaminoheptanedioate + N-Acetyl-D-glucosamine(anhydrous)N-Acetylmuramic acid | cytosol | - | WP_020897821.1 | -
N-Acetyl-D-glucosamine(anhydrous)N-Acetylmuramyl-tetrapeptide beta -1,4-N-acetylglucosaminidase | N-Acetyl-D-glucosamine(anhydrous)N-Acetylmuramyl-tetrapeptide + H2O => N-Acetyl-D-glucosamine + 1,6-anhydrous-N-Acetylmuramyl-tetrapeptide | cytosol | - | - | -
Anhydrous-N-Acetylmuramyl-tetrapeptide amidase | 1,6-anhydrous-N-Acetylmuramyl-tetrapeptide + H2O => L-alanine-D-glutamate-meso-2,6-diaminoheptanedioate-D-alanine + 1,6-anhydrous-N-Acetylmuramate | cytosol | - | WP_020897821.1 | -
Anhydrous-N-Acetylmuramyl-tetrapeptide L,D-carboxypeptidase | 1,6-anhydrous-N-Acetylmuramyl-tetrapeptide + H2O => D-Alanine + 1,6-anhydrous-N-Acetylmuramyl-tripeptide | cytosol | - | WP_081669581.1 | -
Anhydrous-N-Acetylmuramyl-tripeptide amidase | 1,6-anhydrous-N-Acetylmuramyl-tripeptide + H2O => L-alanine-D-glutamate-meso-2,6-diaminoheptanedioate + 1,6-anhydrous-N-Acetylmuramate | cytosol | - | WP_020897821.1 | -
Murein D,D-endopeptidase (murein4px4p) (periplasm) | H2O + Two disacharide linked murein units, tetrapeptide corsslinked tetrapeptide (A2pm->D-ala) (middle of chain) => Two linked disacharide tetrapeptide murein units (uncrosslinked, middle of chain) | periplasm | - | - | -
Murein lytic transglycosylase (murein4p4p) (periplasm) | Two linked disacharide tetrapeptide murein units (uncrosslinked, middle of chain) => 2 N-Acetyl-D-glucosamine(anhydrous)N-Acetylmuramyl-tetrapeptide | periplasm | - | WP_020896398.1 | -
Murein L,D-endopeptidase (murein3px3p) (periplasm) | H2O + Two disacharide linked murein units, tripeptide crosslinked tripeptide (A2pm->A2pm) (middle of chain) => Two linked disacharide tripeptide murein units (uncrosslinked, middle of chain) | periplasm | - | WP_020895077.1 or WP_020896531.1 or WP_020896733.1 or WP_020896736.1 or WP_020897105.1 or WP_020897138.1 or WP_051155385.1 | -
Murein lytic transglycosylase (murein3p3p) (periplasm) | Two linked disacharide tripeptide murein units (uncrosslinked, middle of chain) => 2 N-Acetyl-D-glucosamine(anhydrous)N-Acetylmuramyl-tripeptide | periplasm | - | WP_020896398.1 | -
GlcNAc-anhMurNAc tripeptide transport in via proton symport (periplasm) | N-Acetyl-D-glucosamine(anhydrous)N-Acetylmuramyl-tripeptide [periplasm] + H+ [periplasm] => N-Acetyl-D-glucosamine(anhydrous)N-Acetylmuramyl-tripeptide [cytosol] + H+ [cytosol] | several | - | - | -
Murein L,D-endopeptidase (murein5px3p) (periplasm) | H2O + Two disacharide linked murein units, pentapeptide corsslinked tripeptide (A2pm->A2pm) (middle of chain) => Two linked disacharide pentapeptide and tripeptide murein units (uncrosslinked, middle of chain) | periplasm | - | WP_020895077.1 or WP_020896531.1 or WP_020896733.1 or WP_020896736.1 or WP_020897105.1 or WP_020897138.1 or WP_051155385.1 | -
Murein lytic transglycosylase (murein4p3p) (periplasm) | Two linked disacharide tetrapeptide and tripeptide murein units (uncrosslinked, middle of chain) => N-Acetyl-D-glucosamine(anhydrous)N-Acetylmuramyl-tripeptide + N-Acetyl-D-glucosamine(anhydrous)N-Acetylmuramyl-tetrapeptide | periplasm | - | WP_020896398.1 | -